Pathway: Ubiquinone and other terpenoid-quinone biosynthesis - Ylistrum balloti (Ballot's saucer scallop)
KEGG pathway yba00130
Organism: Ylistrum balloti (Ballot's saucer scallop) (Eukaryotes > Animals > other Protostomes > Mollusks)
Derived from the reference map by orthology, which does not show that the pathway is active here.
Only part of this genome's gene assignments is listed here.
Class: Metabolism > Metabolism of cofactors and vitamins

Ubiquinone biosynthesis, eukaryotes, 4-hydroxybenzoate + polyprenyl-PP => ubiquinone (module M00128, complete in this genome):
1. 4-Hydroxybenzoate + all-trans-Polyprenyl diphosphate => 4-Hydroxy-3-polyprenylbenzoate. all-trans-Polyprenyl diphosphate + 4-Hydroxybenzoate <=> 4-Hydroxy-3-polyprenylbenzoate + Diphosphate (R05000, EC 2.5.1.39). Catalysed by 4-hydroxybenzoate polyprenyltransferase: 132549634.
2. 4-Hydroxy-3-polyprenylbenzoate => 3,4-Dihydroxy-5-polyprenylbenzoate. Reaction R08770.
3. 3,4-Dihydroxy-5-polyprenylbenzoate => 3-Methoxy-4-hydroxy-5-polyprenylbenzoate. 3,4-Dihydroxy-5-polyprenylbenzoate + S-Adenosyl-L-methionine <=> 3-Methoxy-4-hydroxy-5-polyprenylbenzoate + S-Adenosyl-L-homocysteine (R08771, EC 2.1.1.114). Catalysed by polyprenyldihydroxybenzoate methyltransferase / 3-demethylubiquinol 3-O-methyltransferase: 132550393.
4. 3-Methoxy-4-hydroxy-5-polyprenylbenzoate => 2-Polyprenyl-6-methoxyphenol. 3-Methoxy-4-hydroxy-5-polyprenylbenzoate <=> 2-Polyprenyl-6-methoxyphenol + CO2 (R08772, EC 4.1.1.130). Catalysed by 4-hydroxy-3-methoxy-5-polyprenylbenzoate decarboxylase: 132553310.
5. 2-Polyprenyl-6-methoxyphenol => 2-Methoxy-6-all-trans-polyprenyl-1,4-benzoquinol. Reaction R13426.
6. 2-Methoxy-6-all-trans-polyprenyl-1,4-benzoquinol => 5-Methoxy-2-methyl-3-(all-trans-polyprenyl)benzene-1,4-diol. S-Adenosyl-L-methionine + 2-Methoxy-6-all-trans-polyprenyl-1,4-benzoquinol <=> S-Adenosyl-L-homocysteine + 5-Methoxy-2-methyl-3-(all-trans-polyprenyl)benzene-1,4-diol (R09737, EC 2.1.1.201). Catalysed by 2-methoxy-6-polyprenyl-1,4-benzoquinol methylase: 132545367.
7. 5-Methoxy-2-methyl-3-(all-trans-polyprenyl)benzene-1,4-diol <=> 2-Polyprenyl-3-methyl-6-methoxy-1,4-benzoquinone. Reaction R13456.
8. 2-Polyprenyl-3-methyl-6-methoxy-1,4-benzoquinone => 2-Polyprenyl-3-methyl-5-hydroxy-6-methoxy-1,4-benzoquinone. 2-Polyprenyl-3-methyl-6-methoxy-1,4-benzoquinone + NADH + Oxygen <=> 2-Polyprenyl-3-methyl-5-hydroxy-6-methoxy-1,4-benzoquinone + NAD+ + H2O (R13408, EC 1.14.13.253). Catalysed by 3-demethoxyubiquinone 3-hydroxylase (NADH): 132558099.
9. 2-Polyprenyl-3-methyl-5-hydroxy-6-methoxy-1,4-benzoquinone <=> Ubiquinone. 2-Polyprenyl-3-methyl-5-hydroxy-6-methoxy-1,4-benzoquinone + S-Adenosyl-L-methionine <=> Ubiquinone + S-Adenosyl-L-homocysteine (R08781, EC 2.1.1.64). Catalysed by polyprenyldihydroxybenzoate methyltransferase / 3-demethylubiquinol 3-O-methyltransferase: 132550393.

Further reactions:
- Phylloquinol => Vitamin K1 epoxide. Gla protein + Vitamin K1 epoxide + H2O <=> Gla protein precursor + Phylloquinol + CO2 + Oxygen (R05144, EC 4.1.1.90). Catalysed by vitamin K-dependent gamma-carboxylase: 132561571.
- Vitamin K1 epoxide => Phylloquinone. Phylloquinone + Oxidized dithiothreitol + H2O <=> Vitamin K1 epoxide + Dithiothreitol (R03511, EC 1.17.4.4). Catalysed by vitamin-K-epoxide reductase (warfarin-sensitive): 132548050.
- Menaquinol => 2,3-Epoxymenaquinone. 2,3-Epoxymenaquinone + Gla protein + H2O <=> Menaquinol + Gla protein precursor + CO2 + Oxygen (R09991, EC 4.1.1.90). Catalysed by vitamin K-dependent gamma-carboxylase: 132561571.
- 2,3-Epoxymenaquinone => Menaquinone. 2,3-Epoxymenaquinone + Dithiothreitol <=> Menaquinone + Oxidized dithiothreitol + H2O (R09992, EC 1.17.4.4). Catalysed by vitamin-K-epoxide reductase (warfarin-sensitive): 132548050.
- 2-Hexaprenyl-3-methyl-5-hydroxy-6-methoxy-1,4-benzoquinone => Ubiquinone. 2-Hexaprenyl-3-methyl-5-hydroxy-6-methoxy-1,4-benzoquinone + S-Adenosyl-L-methionine <=> Ubiquinone-6 + S-Adenosyl-L-homocysteine (R02175, EC 2.1.1.64). Catalysed by polyprenyldihydroxybenzoate methyltransferase / 3-demethylubiquinol 3-O-methyltransferase: 132550393.
- S-Adenosyl-L-methionine + 3-Demethylubiquinone-9 <=> S-Adenosyl-L-homocysteine + Ubiquinone-9 (R07235, EC 2.1.1.64). Catalysed by polyprenyldihydroxybenzoate methyltransferase / 3-demethylubiquinol 3-O-methyltransferase: 132550393.
- 2-Polyprenyl-6-methoxy-1,4-benzoquinone + S-Adenosyl-L-methionine <=> 2-Polyprenyl-3-methyl-6-methoxy-1,4-benzoquinone + S-Adenosyl-L-homocysteine (R08774). Catalysed by 2-methoxy-6-polyprenyl-1,4-benzoquinol methylase: 132545367.

Modules complete in this genome:
- Ubiquinone biosynthesis, eukaryotes, 4-hydroxybenzoate + polyprenyl-PP => ubiquinone (M00128)
